Regulon: Lj0g3v0072079 targets
Species: Lotus japonicus
Database: PlantRegMap
Method: promoter scan with the factor's binding motif, no further support

Genes with the motif in their promoter (1071):
Lj0g3v0000249, Lj0g3v0000329, Lj0g3v0001679, Lj0g3v0002019, Lj0g3v0002489, Lj0g3v0002769, Lj0g3v0002829, Lj0g3v0004179, Lj0g3v0005849, Lj0g3v0006579, Lj0g3v0008219, Lj0g3v0008599, Lj0g3v0008649, Lj0g3v0009579, Lj0g3v0009589, Lj0g3v0009669, Lj0g3v0010929, Lj0g3v0012019, Lj0g3v0013669, Lj0g3v0014459, Lj0g3v0015869, Lj0g3v0016309, Lj0g3v0016719, Lj0g3v0019639, Lj0g3v0020139,
Lj0g3v0022079, Lj0g3v0023429, Lj0g3v0031979, Lj0g3v0032699, Lj0g3v0033369, Lj0g3v0033379, Lj0g3v0033559, Lj0g3v0036339, Lj0g3v0036629, Lj0g3v0037829, Lj0g3v0038309, Lj0g3v0038469, Lj0g3v0039989, Lj0g3v0040439, Lj0g3v0040529, Lj0g3v0041029, Lj0g3v0041729, Lj0g3v0044149, Lj0g3v0044159, Lj0g3v0046199, Lj0g3v0046659, Lj0g3v0046819, Lj0g3v0047059, Lj0g3v0048419, Lj0g3v0049169,
Lj0g3v0054299, Lj0g3v0054309, Lj0g3v0054319, Lj0g3v0055179, Lj0g3v0056459, Lj0g3v0057019, Lj0g3v0057129, Lj0g3v0057859, Lj0g3v0057999, Lj0g3v0058439, Lj0g3v0058779, Lj0g3v0059019, Lj0g3v0059139, Lj0g3v0059399, Lj0g3v0059569, Lj0g3v0059629, Lj0g3v0059859, Lj0g3v0062149, Lj0g3v0063739, Lj0g3v0064009, Lj0g3v0064279, Lj0g3v0064519, Lj0g3v0064599, Lj0g3v0064799, Lj0g3v0064879,
Lj0g3v0064889, Lj0g3v0064979, Lj0g3v0065429, Lj0g3v0065959, Lj0g3v0066649, Lj0g3v0066919, Lj0g3v0067049, Lj0g3v0067369, Lj0g3v0067389, Lj0g3v0069289, Lj0g3v0069399, Lj0g3v0069499, Lj0g3v0069929, Lj0g3v0072169, Lj0g3v0075689, Lj0g3v0076059, Lj0g3v0076109, Lj0g3v0076759, Lj0g3v0077289, Lj0g3v0077429, Lj0g3v0079429, Lj0g3v0080149, Lj0g3v0081009, Lj0g3v0081019, Lj0g3v0081799,
Lj0g3v0082699, Lj0g3v0083229, Lj0g3v0084359, Lj0g3v0084589, Lj0g3v0085409, Lj0g3v0085419, Lj0g3v0085899, Lj0g3v0086079, Lj0g3v0086659, Lj0g3v0087169, Lj0g3v0087539, Lj0g3v0091849, Lj0g3v0092169, Lj0g3v0092369, Lj0g3v0092469, Lj0g3v0093859, Lj0g3v0093969, Lj0g3v0097989, Lj0g3v0098969, Lj0g3v0102009, Lj0g3v0103809, Lj0g3v0104239, Lj0g3v0106369, Lj0g3v0107489, Lj0g3v0107509,
Lj0g3v0108299, Lj0g3v0109269, Lj0g3v0111259, Lj0g3v0111269, Lj0g3v0111779, Lj0g3v0112769, Lj0g3v0114129, Lj0g3v0114459, Lj0g3v0114479, Lj0g3v0115519, Lj0g3v0117799, Lj0g3v0118079, Lj0g3v0118869, Lj0g3v0121419, Lj0g3v0122809, Lj0g3v0123229, Lj0g3v0125169, Lj0g3v0125809, Lj0g3v0126889, Lj0g3v0127549, Lj0g3v0128039, Lj0g3v0129119, Lj0g3v0129149, Lj0g3v0130299, Lj0g3v0130329,
Lj0g3v0130789, Lj0g3v0130809, Lj0g3v0132789, Lj0g3v0133909, Lj0g3v0134029, Lj0g3v0135309, Lj0g3v0135489, Lj0g3v0135539, Lj0g3v0135859, Lj0g3v0135889, Lj0g3v0136099, Lj0g3v0136149, Lj0g3v0136499, Lj0g3v0136529, Lj0g3v0136749, Lj0g3v0137489, Lj0g3v0138149, Lj0g3v0138989, Lj0g3v0138999, Lj0g3v0139449, Lj0g3v0139609, Lj0g3v0140279, Lj0g3v0140719, Lj0g3v0140759, Lj0g3v0141319,
Lj0g3v0141789, Lj0g3v0142509, Lj0g3v0143249, Lj0g3v0143289, Lj0g3v0143349, Lj0g3v0144049, Lj0g3v0144159, Lj0g3v0145519, Lj0g3v0145769, Lj0g3v0146949, Lj0g3v0147209, Lj0g3v0147589, Lj0g3v0148999, Lj0g3v0151799, Lj0g3v0154419, Lj0g3v0154439, Lj0g3v0155559, Lj0g3v0155829, Lj0g3v0156679, Lj0g3v0157069, Lj0g3v0159119, Lj0g3v0160739, Lj0g3v0160899, Lj0g3v0160909, Lj0g3v0161509,
Lj0g3v0162839, Lj0g3v0163209, Lj0g3v0164029, Lj0g3v0165039, Lj0g3v0165779, Lj0g3v0166229, Lj0g3v0166239, Lj0g3v0166249, Lj0g3v0166399, Lj0g3v0167139, Lj0g3v0168009, Lj0g3v0168309, Lj0g3v0171249, Lj0g3v0171349, Lj0g3v0171469, Lj0g3v0172299, Lj0g3v0173369, Lj0g3v0174189, Lj0g3v0175809, Lj0g3v0176469, Lj0g3v0179319, Lj0g3v0179519, Lj0g3v0180019, Lj0g3v0181029, Lj0g3v0181119,
Lj0g3v0181159, Lj0g3v0181289, Lj0g3v0183759, Lj0g3v0186589, Lj0g3v0186609, Lj0g3v0186839, Lj0g3v0186929, Lj0g3v0187099, Lj0g3v0187309, Lj0g3v0188079, Lj0g3v0188419, Lj0g3v0188699, Lj0g3v0189929, Lj0g3v0190899, Lj0g3v0191389, Lj0g3v0191979, Lj0g3v0192899, Lj0g3v0193249, Lj0g3v0193339, Lj0g3v0193419, Lj0g3v0194959, Lj0g3v0195929, Lj0g3v0196829, Lj0g3v0198379, Lj0g3v0200399,
Lj0g3v0200629, Lj0g3v0200939, Lj0g3v0201429, Lj0g3v0201599, Lj0g3v0202709, Lj0g3v0203439, Lj0g3v0203859, Lj0g3v0203919, Lj0g3v0204049, Lj0g3v0206069, Lj0g3v0206199, Lj0g3v0206209, Lj0g3v0207989, Lj0g3v0208519, Lj0g3v0209939, Lj0g3v0210339, Lj0g3v0212319, Lj0g3v0215059, Lj0g3v0215619, Lj0g3v0215629, Lj0g3v0218969, Lj0g3v0219909, Lj0g3v0221689, Lj0g3v0224019, Lj0g3v0224339,
Lj0g3v0225629, Lj0g3v0226419, Lj0g3v0226609, Lj0g3v0227419, Lj0g3v0227649, Lj0g3v0228109, Lj0g3v0228199, Lj0g3v0228519, Lj0g3v0229279, Lj0g3v0229329, Lj0g3v0229719, Lj0g3v0231839, Lj0g3v0232149, Lj0g3v0233399, Lj0g3v0235009, Lj0g3v0235459, Lj0g3v0235469, Lj0g3v0236529, Lj0g3v0236859, Lj0g3v0237589, Lj0g3v0239319, Lj0g3v0241619, Lj0g3v0243969, Lj0g3v0244269, Lj0g3v0244549,
Lj0g3v0246769, Lj0g3v0247339, Lj0g3v0247619, Lj0g3v0248229, Lj0g3v0248239, Lj0g3v0249539, Lj0g3v0249729, Lj0g3v0249739, Lj0g3v0251379, Lj0g3v0251389, Lj0g3v0251549, Lj0g3v0252239, Lj0g3v0252579, Lj0g3v0252829, Lj0g3v0253029, Lj0g3v0254299, Lj0g3v0254329, Lj0g3v0254759, Lj0g3v0256589, Lj0g3v0258639, Lj0g3v0259389, Lj0g3v0259489, Lj0g3v0259969, Lj0g3v0261319, Lj0g3v0262779,
Lj0g3v0263029, Lj0g3v0263399, Lj0g3v0265749, Lj0g3v0265759, Lj0g3v0266899, Lj0g3v0267569, Lj0g3v0267579, Lj0g3v0268469, Lj0g3v0268819, Lj0g3v0269379, Lj0g3v0271379, Lj0g3v0272049, Lj0g3v0272409, Lj0g3v0272939, Lj0g3v0272969, Lj0g3v0273219, Lj0g3v0273439, Lj0g3v0274959, Lj0g3v0277749, Lj0g3v0278549, Lj0g3v0280319, Lj0g3v0280329, Lj0g3v0281439, Lj0g3v0282509, Lj0g3v0282569,
Lj0g3v0282639, Lj0g3v0283099, Lj0g3v0283739, Lj0g3v0284529, Lj0g3v0284539, Lj0g3v0285929, Lj0g3v0287809, Lj0g3v0288119, Lj0g3v0288719, Lj1g3v0013120, Lj1g3v0052240, Lj1g3v0052280, Lj1g3v0052580, Lj1g3v0162400, Lj1g3v0246830, Lj1g3v0269020, Lj1g3v0271580, Lj1g3v0295780, Lj1g3v0295790, Lj1g3v0317970, Lj1g3v0318740, Lj1g3v0318750, Lj1g3v0395930, Lj1g3v0411280, Lj1g3v0415000,
Lj1g3v0415440, Lj1g3v0465590, Lj1g3v0465600, Lj1g3v0465610, Lj1g3v0514170, Lj1g3v0593580, Lj1g3v0604900, Lj1g3v0639740, Lj1g3v0682750, Lj1g3v0705450, Lj1g3v0764430, Lj1g3v0809840, Lj1g3v0809850, Lj1g3v0899930, Lj1g3v0913310, Lj1g3v0935410, Lj1g3v0984090, Lj1g3v1091540, Lj1g3v1147520, Lj1g3v1147540, Lj1g3v1147550, Lj1g3v1147570, Lj1g3v1181880, Lj1g3v1181940, Lj1g3v1182040,
Lj1g3v1182180, Lj1g3v1182190, Lj1g3v1222410, Lj1g3v1316950, Lj1g3v1317000, Lj1g3v1358990.2, Lj1g3v1362030, Lj1g3v1363230, Lj1g3v1380940, Lj1g3v1500480, Lj1g3v1527330, Lj1g3v1561430, Lj1g3v1596930, Lj1g3v1596940, Lj1g3v1615290, Lj1g3v1627520, Lj1g3v1650160, Lj1g3v1768990, Lj1g3v1913910, Lj1g3v1930150, Lj1g3v1932600, Lj1g3v2036660, Lj1g3v2095520, Lj1g3v2096230, Lj1g3v2126180,
Lj1g3v2139750, Lj1g3v2153390, Lj1g3v2162800, Lj1g3v2172840, Lj1g3v2254720, Lj1g3v2264890, Lj1g3v2267200, Lj1g3v2325640, Lj1g3v2373690, Lj1g3v2430820, Lj1g3v2482400, Lj1g3v2533810, Lj1g3v2580710, Lj1g3v2580790, Lj1g3v2625980, Lj1g3v2626200, Lj1g3v2626210, Lj1g3v2627690, Lj1g3v2728160, Lj1g3v2740240, Lj1g3v2809330, Lj1g3v2834940, Lj1g3v2896010, Lj1g3v2940680, Lj1g3v2953730,
Lj1g3v2995590, Lj1g3v2996650, Lj1g3v3028250, Lj1g3v3063850, Lj1g3v3103860, Lj1g3v3233400, Lj1g3v3328880, Lj1g3v3329080, Lj1g3v3329260, Lj1g3v3329290, Lj1g3v3407730, Lj1g3v3440160, Lj1g3v3443790, Lj1g3v3458610, Lj1g3v3529530, Lj1g3v3608420, Lj1g3v3689930, Lj1g3v3689960, Lj1g3v3690390, Lj1g3v3717090, Lj1g3v3764990, Lj1g3v3834170, Lj1g3v3902710, Lj1g3v3902750, Lj1g3v3903060,
Lj1g3v3903070, Lj1g3v3904300, Lj1g3v3975320, Lj1g3v3975330, Lj1g3v3977170, Lj1g3v3979330, Lj1g3v4012740, Lj1g3v4047210, Lj1g3v4080710, Lj1g3v4107130, Lj1g3v4127450, Lj1g3v4139380, Lj1g3v4139400, Lj1g3v4154890, Lj1g3v4226810, Lj1g3v4241080, Lj1g3v4251260, Lj1g3v4251270, Lj1g3v4291140, Lj1g3v4515880, Lj1g3v4528570, Lj1g3v4551190, Lj1g3v4578760, Lj1g3v4579090, Lj1g3v4594320,
Lj1g3v4594330, Lj1g3v4614430, Lj1g3v4691590, Lj1g3v4692950, Lj1g3v4752860, Lj1g3v4753440, Lj1g3v4763880, Lj1g3v4764160, Lj1g3v4764600, Lj1g3v4765160, Lj1g3v4830100, Lj1g3v4830100.3, Lj1g3v4830400, Lj1g3v4830480, Lj1g3v4848430, Lj1g3v4863010, Lj1g3v4912200, Lj1g3v4998380, Lj1g3v5021230, Lj1g3v5034840, Lj1g3v5035000, Lj1g3v5062460, Lj2g3v0104970, Lj2g3v0126290, Lj2g3v0191560,
Lj2g3v0191570, Lj2g3v0205620, Lj2g3v0252250, Lj2g3v0252260, Lj2g3v0253270, Lj2g3v0286940, Lj2g3v0415300.2, Lj2g3v0438880, Lj2g3v0522180, Lj2g3v0523430, Lj2g3v0561090, Lj2g3v0571670, Lj2g3v0592880, Lj2g3v0592890, Lj2g3v0609730, Lj2g3v0609770, Lj2g3v0620860, Lj2g3v0621560, Lj2g3v0621570, Lj2g3v0621580, Lj2g3v0632140, Lj2g3v0632150, Lj2g3v0632270, Lj2g3v0635730, Lj2g3v0636120,
Lj2g3v0658260, Lj2g3v0743210, Lj2g3v0776880, Lj2g3v0878760, Lj2g3v0878770, Lj2g3v0894400, Lj2g3v0907500, Lj2g3v0911640, Lj2g3v0914310, Lj2g3v0914440, Lj2g3v0914760, Lj2g3v0914770, Lj2g3v0914780, Lj2g3v1002620, Lj2g3v1022620, Lj2g3v1058080, Lj2g3v1058200, Lj2g3v1068490, Lj2g3v1068610, Lj2g3v1069340, Lj2g3v1142950, Lj2g3v1172530, Lj2g3v1200050, Lj2g3v1202340, Lj2g3v1203420,
Lj2g3v1254040, Lj2g3v1267180, Lj2g3v1277410, Lj2g3v1277770, Lj2g3v1292140, Lj2g3v1294200, Lj2g3v1364760, Lj2g3v1389300, Lj2g3v1389540, Lj2g3v1391590, Lj2g3v1437340, Lj2g3v1454950, Lj2g3v1455050, Lj2g3v1467820, Lj2g3v1468210, Lj2g3v1602030, Lj2g3v1647680, Lj2g3v1647690, Lj2g3v1659250, Lj2g3v1659260, Lj2g3v1695260, Lj2g3v1779790, Lj2g3v1815180, Lj2g3v1862460, Lj2g3v1965100,
Lj2g3v1965110, Lj2g3v1980780, Lj2g3v1984020, Lj2g3v1985340, Lj2g3v2002650, Lj2g3v2002920, Lj2g3v2028930, Lj2g3v2051210, Lj2g3v2061280, Lj2g3v2084410, Lj2g3v2084440, Lj2g3v2087950, Lj2g3v2087970.3, Lj2g3v2088080, Lj2g3v2088370, Lj2g3v2089800, Lj2g3v2100900, Lj2g3v2124280, Lj2g3v2124290, Lj2g3v2124590, Lj2g3v2196570, Lj2g3v2266430, Lj2g3v2266440, Lj2g3v2278530, Lj2g3v2314910,
Lj2g3v2326330, Lj2g3v2364670, Lj2g3v2459310, Lj2g3v2509010, Lj2g3v2522120, Lj2g3v2537570, Lj2g3v2540620, Lj2g3v2555880, Lj2g3v2555890, Lj2g3v2558990, Lj2g3v2672910, Lj2g3v2704420, Lj2g3v2794500, Lj2g3v2843510, Lj2g3v2855840, Lj2g3v2855940, Lj2g3v2876130, Lj2g3v2899930, Lj2g3v2899960, Lj2g3v2901250, Lj2g3v2904790, Lj2g3v3044220, Lj2g3v3109800, Lj2g3v3109810, Lj2g3v3125360,
Lj2g3v3133960, Lj2g3v3149370, Lj2g3v3221840, Lj2g3v3224270, Lj2g3v3224510, Lj2g3v3224520, Lj2g3v3250010, Lj2g3v3292410, Lj2g3v3319060, Lj2g3v3339070, Lj2g3v3339250, Lj2g3v3341900, Lj2g3v3413250, Lj3g3v0016510, Lj3g3v0200880, Lj3g3v0381630, Lj3g3v0392810, Lj3g3v0420590, Lj3g3v0423980, Lj3g3v0429000, Lj3g3v0429150, Lj3g3v0429160, Lj3g3v0429170, Lj3g3v0463550, Lj3g3v0512970,
Lj3g3v0564980, Lj3g3v0614720, Lj3g3v0615870, Lj3g3v0616000, Lj3g3v0668980, Lj3g3v0681290, Lj3g3v0681750, Lj3g3v0718400, Lj3g3v0718610, Lj3g3v0755430, Lj3g3v0755710, Lj3g3v0776160, Lj3g3v0807780, Lj3g3v0821030, Lj3g3v0821110, Lj3g3v0821500, Lj3g3v0824630, Lj3g3v0825040, Lj3g3v0828280, Lj3g3v0948450, Lj3g3v0950160, Lj3g3v0950240, Lj3g3v0950870, Lj3g3v0951080, Lj3g3v0966000,
Lj3g3v0966750, Lj3g3v1015460, Lj3g3v1015550, Lj3g3v1129000, Lj3g3v1204570, Lj3g3v1238880, Lj3g3v1238890, Lj3g3v1238900, Lj3g3v1294550, Lj3g3v1340380, Lj3g3v1378430, Lj3g3v1393700, Lj3g3v1393700.3, Lj3g3v1407560, Lj3g3v1472520, Lj3g3v1557610, Lj3g3v1591680, Lj3g3v1603970, Lj3g3v1642200, Lj3g3v1670370, Lj3g3v1680450, Lj3g3v1680460, Lj3g3v1681510, Lj3g3v1716750, Lj3g3v1790270,
Lj3g3v1790280, Lj3g3v1855610, Lj3g3v1906580, Lj3g3v1931820, Lj3g3v1931830, Lj3g3v1981230, Lj3g3v1981240, Lj3g3v1993680, Lj3g3v2037550, Lj3g3v2172670, Lj3g3v2210300, Lj3g3v2314130, Lj3g3v2315270, Lj3g3v2315290, Lj3g3v2317930, Lj3g3v2385390, Lj3g3v2388630, Lj3g3v2389770, Lj3g3v2443170, Lj3g3v2443320, Lj3g3v2477730, Lj3g3v2505200, Lj3g3v2519990, Lj3g3v2661610, Lj3g3v2661660,
Lj3g3v2661780, Lj3g3v2661820, Lj3g3v2667550, Lj3g3v2719990, Lj3g3v2746140, Lj3g3v2835380, Lj3g3v2838440, Lj3g3v2848990, Lj3g3v2901820, Lj3g3v2910760, Lj3g3v2928410, Lj3g3v2948510, Lj3g3v2995700, Lj3g3v3028840, Lj3g3v3028850, Lj3g3v3085730, Lj3g3v3119720, Lj3g3v3142950, Lj3g3v3200900, Lj3g3v3235410, Lj3g3v3236630, Lj3g3v3337530, Lj3g3v3349690, Lj3g3v3363350, Lj3g3v3500080,
Lj3g3v3500230, Lj3g3v3500240, Lj3g3v3513430, Lj3g3v3513800, Lj3g3v3617710, Lj3g3v3617830, Lj3g3v3627840, Lj3g3v3747860, Lj3g3v3751960, Lj3g3v3765480, Lj3g3v3776600, Lj4g3v0119870, Lj4g3v0200140, Lj4g3v0230910, Lj4g3v0254270, Lj4g3v0365670, Lj4g3v0365710, Lj4g3v0412740, Lj4g3v0445570, Lj4g3v0448910, Lj4g3v0450100, Lj4g3v0450260, Lj4g3v0450450, Lj4g3v0451160, Lj4g3v0462510,
Lj4g3v0472900, Lj4g3v0473020, Lj4g3v0473030, Lj4g3v0484380, Lj4g3v0485280, Lj4g3v0575690, Lj4g3v0620220, Lj4g3v0630800, Lj4g3v0654360, Lj4g3v0666950, Lj4g3v0667980, Lj4g3v0668070, Lj4g3v0684100, Lj4g3v0684230, Lj4g3v0685320, Lj4g3v0793240, Lj4g3v0843230, Lj4g3v0855360, Lj4g3v0878880, Lj4g3v0911400, Lj4g3v0914500, Lj4g3v0975580, Lj4g3v0998980, Lj4g3v1047910, Lj4g3v1062200,
Lj4g3v1089330, Lj4g3v1097160, Lj4g3v1153090, Lj4g3v1201920, Lj4g3v1219420, Lj4g3v1221460, Lj4g3v1223640, Lj4g3v1316080, Lj4g3v1316120, Lj4g3v1329390, Lj4g3v1329890, Lj4g3v1333650, Lj4g3v1334940, Lj4g3v1335120, Lj4g3v1335180, Lj4g3v1345790, Lj4g3v1388460, Lj4g3v1388930, Lj4g3v1389410, Lj4g3v1559440, Lj4g3v1597160, Lj4g3v1648710, Lj4g3v1683080, Lj4g3v1723000, Lj4g3v1802440,
Lj4g3v1876790, Lj4g3v1876890, Lj4g3v1877100, Lj4g3v1881430, Lj4g3v1881560, Lj4g3v1881660, Lj4g3v1893260, Lj4g3v1972040, Lj4g3v1972050, Lj4g3v2106180, Lj4g3v2121650, Lj4g3v2172760, Lj4g3v2172820, Lj4g3v2215160, Lj4g3v2215310, Lj4g3v2227830, Lj4g3v2263880, Lj4g3v2265160, Lj4g3v2265170, Lj4g3v2290320, Lj4g3v2375050, Lj4g3v2376180, Lj4g3v2376190, Lj4g3v2404250, Lj4g3v2446230,
Lj4g3v2478480, Lj4g3v2478490, Lj4g3v2603850, Lj4g3v2603900, Lj4g3v2604780, Lj4g3v2618240, Lj4g3v2628870, Lj4g3v2668520, Lj4g3v2703620, Lj4g3v2704900, Lj4g3v2716950, Lj4g3v2775580, Lj4g3v2785680, Lj4g3v2801750, Lj4g3v2826780, Lj4g3v2831000, Lj4g3v2883350, Lj4g3v2948760, Lj4g3v2951260, Lj4g3v2951300, Lj4g3v2991210, Lj4g3v3004050, Lj4g3v3014410, Lj4g3v3014470, Lj4g3v3015120,
Lj4g3v3015190, Lj4g3v3019450, Lj4g3v3019470, Lj4g3v3071580, Lj4g3v3081690, Lj4g3v3093850, Lj5g3v0012170, Lj5g3v0035520, Lj5g3v0067740, Lj5g3v0080890, Lj5g3v0083000, Lj5g3v0084010, Lj5g3v0085130, Lj5g3v0134270, Lj5g3v0196780, Lj5g3v0196900, Lj5g3v0290490, Lj5g3v0308400, Lj5g3v0308660, Lj5g3v0309080, Lj5g3v0471450, Lj5g3v0511030, Lj5g3v0614820, Lj5g3v0615770, Lj5g3v0616090,
Lj5g3v0616180, Lj5g3v0616320, Lj5g3v0626570, Lj5g3v0659580, Lj5g3v0670160, Lj5g3v0670860, Lj5g3v0705390, Lj5g3v0724730, Lj5g3v0845610, Lj5g3v0845620, Lj5g3v0875650, Lj5g3v0877170, Lj5g3v0890550, Lj5g3v0900650, Lj5g3v0921240, Lj5g3v0962360, Lj5g3v0962720, Lj5g3v0975570, Lj5g3v0975770, Lj5g3v1015250, Lj5g3v1174310, Lj5g3v1176780, Lj5g3v1208360, Lj5g3v1210560, Lj5g3v1341920,
Lj5g3v1341940, Lj5g3v1427600, Lj5g3v1494620, Lj5g3v1530000, Lj5g3v1537650, Lj5g3v1548720, Lj5g3v1666270, Lj5g3v1692550, Lj5g3v1699010, Lj5g3v1769410, Lj5g3v1827320, Lj5g3v1853080, Lj5g3v1853180, Lj5g3v1853450, Lj5g3v1869780, Lj5g3v1869790, Lj5g3v1889510, Lj5g3v1889520, Lj5g3v1972340, Lj5g3v2011390, Lj5g3v2029780, Lj5g3v2058550, Lj5g3v2060710, Lj5g3v2088290, Lj5g3v2088320,
Lj5g3v2099750, Lj5g3v2123610, Lj5g3v2169550, Lj5g3v2221340, Lj5g3v2241390, Lj5g3v2244780, Lj5g3v2258460, Lj5g3v2258580, Lj5g3v2258620, Lj5g3v2259660, Lj5g3v2259670, Lj5g3v2264200, Lj5g3v2288610, Lj5g3v2292520, Lj5g3v2300350, Lj6g3v0044630, Lj6g3v0110770, Lj6g3v0144950, Lj6g3v0227330, Lj6g3v0292010, Lj6g3v0293040, Lj6g3v0340630, Lj6g3v0390150, Lj6g3v0410550, Lj6g3v0437340,
Lj6g3v0484080, Lj6g3v0523900, Lj6g3v0528410, Lj6g3v0574730, Lj6g3v0607200, Lj6g3v0607210, Lj6g3v0635250, Lj6g3v0673200, Lj6g3v0815630, Lj6g3v0815760, Lj6g3v0841450, Lj6g3v0844510, Lj6g3v0918810, Lj6g3v0920660, Lj6g3v0927050, Lj6g3v0938100, Lj6g3v1008110, Lj6g3v1052260, Lj6g3v1078000, Lj6g3v1078130, Lj6g3v1078450, Lj6g3v1089010, Lj6g3v1093240, Lj6g3v1093710, Lj6g3v1094820,
Lj6g3v1249660, Lj6g3v1356520, Lj6g3v1417030, Lj6g3v1422210, Lj6g3v1442320, Lj6g3v1468240, Lj6g3v1513780, Lj6g3v1514880, Lj6g3v1586640, Lj6g3v1589760, Lj6g3v1603970, Lj6g3v1708400, Lj6g3v1753320, Lj6g3v1874680, Lj6g3v1883480, Lj6g3v1884530, Lj6g3v1915670, Lj6g3v1915690, Lj6g3v1916000, Lj6g3v1946410, Lj6g3v1966890, Lj6g3v1966970, Lj6g3v1966980, Lj6g3v1966990, Lj6g3v2006500,
Lj6g3v2017600, Lj6g3v2083610, Lj6g3v2133230, Lj6g3v2168640, Lj6g3v2206930, Lj6g3v2206940, Lj6g3v2222060, Lj6g3v2232160, Lj6g3v2232270, Lj6g3v2255740, Lj6g3v2256770, Lj6g3v2271000, Lj6g3v2274500, Lj6g3v2274580, Lj6g3v2275120, Lj6g3v2275130, Lj6g3v2287360, Lj6g3v2287370, Ljchlorog3v0000050, Ljchlorog3v0000060, Ljmitog3v0000450
